Carbamoyl phosphate degradation in Periweissella cryptocerci

Class: Metabolic intermediate metabolism. Proteins placed by automatic annotation (unreviewed entries).

Sub-pathway: CO(2) and NH(3) from carbamoyl phosphate
Step 1 of 1: carbamate kinase (EC 2.7.2.2). Genes: arcC (EQG49_09170, A0A4P6YV28)
  hydrogencarbonate + NH4(+) + ATP = carbamoyl phosphate + ADP + H2O + H(+) [RHEA:10152]
